Transport in Nocardioides alpinus CGMCC 1 10697
Subsystem of EMBL GEMs Nocardioides alpinus CGMCC 1 10697, a genome-scale metabolic model of Nocardioides alpinus CGMCC 1 10697. It holds 64 reactions and 57 genes.
The model file names no subsystems; reactions are grouped by the subsystem or pathway that their identifiers have in BiGG, VMH, KEGG or MetaCyc, so a group may be only a fragment of its pathway.

1. 2 Phosphoglycolate transport inout via proton symport (2PGLYCt6)
   H+ [extracellular space] + 2-Phosphoglycolate [extracellular space] <=> 2-Phosphoglycolate [cytosol] + H+ [cytosol]

2. ACYSBMNt
   Acetyl-cystine-bimane [cytosol] <=> Acetyl-cystine-bimane [extracellular space]

3. L-arabinose transport via proton symport (ARBt2r)
   L-Arabinose [extracellular space] + H+ [extracellular space] <=> L-Arabinose [cytosol] + H+ [cytosol]
   Genes: WP_091194126.1

4. L aspartate reversible transport via proton symport (ASPt2r)
   L-Aspartate [extracellular space] + H+ [extracellular space] <=> L-Aspartate [cytosol] + H+ [cytosol]
   Genes: WP_091196655.1

5. BMNt
   Bimane [cytosol] <=> Bimane [extracellular space]

6. Butanesulfonate transport via ABC system (BUTSabc)
   ATP [cytosol] + H2O [cytosol] + Butanesulfonate [extracellular space] => ADP [cytosol] + H+ [cytosol] + Phosphate [cytosol] + Butanesulfonate [cytosol]

7. Calcium transport inout via proton antiporter (CAt4)
   Calcium [cytosol] + H+ [extracellular space] <=> H+ [cytosol] + Calcium [extracellular space]
   Genes: WP_091193782.1

8. Choline transport via ABC system (CHLabc)
   ATP [cytosol] + H2O [cytosol] + Choline [extracellular space] => ADP [cytosol] + Choline [cytosol] + H+ [cytosol] + Phosphate [cytosol]
   Genes: (WP_091199317.1 and WP_091200715.1) or (WP_091200713.1 and WP_091200715.1 and WP_091200717.1 and WP_091200719.1)

9. Choline sulfate transport in via ABC system (CHOLSabc_1)
   ATP [cytosol] + H2O [cytosol] + Choline sulfate [extracellular space] => ADP [cytosol] + H+ [cytosol] + Phosphate [cytosol] + Choline sulfate [cytosol]

10. Chloride transport via proton antiport (2:1) (periplasm) (CLt3r_2)
   H+ [cytosol] + 2 Chloride [extracellular space] <=> 2 Chloride [cytosol] + H+ [extracellular space]

11. Cobalt (Co+2) transport via diffusion (extracellular to cytoplasm) (COBALTt5)
   Co2+ [cytosol] <=> Co2+ [extracellular space]
   Genes: WP_091201023.1

12. Diacetyl transport out via proton antiport (DACTt3)
   H+ [extracellular space] + Diacetyl [cytosol] => H+ [cytosol] + Diacetyl [extracellular space]

13. Dextrin transport in via proton symport (DEXTRINt2)
   H+ [extracellular space] + Dextrin [extracellular space] => H+ [cytosol] + Dextrin [cytosol]

14. Ethanesulfonate transport via ABC system (ETHSabc)
   ATP [cytosol] + H2O [cytosol] + Ethanesulfonate [extracellular space] => ADP [cytosol] + H+ [cytosol] + Phosphate [cytosol] + Ethanesulfonate [cytosol]

15. Iron (II) transport via ABC system (FE2abc)
   ATP [cytosol] + H2O [cytosol] + Fe2+ [extracellular space] => ADP [cytosol] + Fe2+ [cytosol] + H+ [cytosol] + Phosphate [cytosol]
   Genes: WP_091196534.1

16. Ferric iron uptake, plasma membrane (FE3t)
   Fe3+ [extracellular space] => Fe3+ [cytosol]
   Genes: WP_091196429.1 and WP_091196431.1 and WP_091196434.1

17. Folate transport via proton simport (FOLt)
   H+ [extracellular space] + Folate [extracellular space] <=> H+ [cytosol] + Folate [cytosol]

18. D-fructose transport via PEP:Pyr PTS (FRUpts)
   Phosphoenolpyruvate [cytosol] + D-Fructose [extracellular space] => D-Fructose 1-phosphate [cytosol] + Pyruvate [cytosol]
   Genes: WP_091196004.1 or (WP_091196004.1 and WP_091196863.1)

19. Fumarate reversible transport via symport (FUMt2r)
   Fumarate [extracellular space] + H+ [extracellular space] <=> Fumarate [cytosol] + H+ [cytosol]
   Genes: WP_091201656.1

20. D-galacturonate transport via proton symport, reversible (GALURt2r)
   D-Galacturonate [extracellular space] + H+ [extracellular space] <=> D-Galacturonate [cytosol] + H+ [cytosol]
   Genes: WP_091193325.1

21. D-glucose transport via ABC system (GLCabc), EC 3.6.3.17
   ATP [cytosol] + H2O [cytosol] + D-Glucose [extracellular space] => ADP [cytosol] + D-Glucose [cytosol] + H+ [cytosol] + Phosphate [cytosol]
   Genes: WP_091193367.1 and WP_091193370.1 and WP_091193373.1

22. D gluconate transport via proton symport (GLCNt2ir)
   H+ [extracellular space] + D Gluconate [extracellular space] => H+ [cytosol] + D Gluconate [cytosol]
   Genes: WP_091193824.1 or WP_091201015.1

23. D-gluconate transport via proton symport, reversible (GLCNt2r)
   D-Gluconate [extracellular space] + H+ [extracellular space] <=> D-Gluconate [cytosol] + H+ [cytosol]
   Genes: WP_091193824.1 or WP_091201015.1

24. D-glucuronate transport via proton symport, reversible (GLCURt2r)
   D-Glucuronate [extracellular space] + H+ [extracellular space] <=> D-Glucuronate [cytosol] + H+ [cytosol]
   Genes: WP_091193325.1

25. L-glutamate transport via ABC system (GLUabc), EC 3.6.3.21
   ATP [cytosol] + H2O [cytosol] + L-Glutamate [extracellular space] => ADP [cytosol] + L-Glutamate [cytosol] + H+ [cytosol] + Phosphate [cytosol]
   Genes: WP_091192903.1 and WP_091192905.1

26. L glutamate transport via proton symport  reversible (GLUt2r)
   L-Glutamate [extracellular space] + H+ [extracellular space] <=> L-Glutamate [cytosol] + H+ [cytosol]
   Genes: WP_091196655.1

27. Na+/glutamate symport (GLUt4)
   L-Glutamate [extracellular space] + Sodium [extracellular space] => L-Glutamate [cytosol] + Sodium [cytosol]
   Genes: WP_091196655.1

28. Glycine betaine transport via ABC system (GLYBabc)
   ATP [cytosol] + H2O [cytosol] + Glycine betaine [extracellular space] => ADP [cytosol] + Glycine betaine [cytosol] + H+ [cytosol] + Phosphate [cytosol]
   Genes: (WP_091199317.1 and WP_091200715.1) or (WP_091200713.1 and WP_091200715.1 and WP_091200717.1 and WP_091200719.1)

29. Glycine betaine transport via proton symport, reversible (GLYBt2r)
   Glycine betaine [extracellular space] + H+ [extracellular space] <=> Glycine betaine [cytosol] + H+ [cytosol]
   Genes: WP_091198558.1 or WP_091199295.1

30. Hexanesulfonate transport via ABC system (HEXSabc)
   ATP [cytosol] + H2O [cytosol] + Hexanesulfonate [extracellular space] => ADP [cytosol] + H+ [cytosol] + Phosphate [cytosol] + Hexanesulfonate [cytosol]

31. Isethionate transport via ABC system (ISTNTabc)
   ATP [cytosol] + H2O [cytosol] + Isethionate [extracellular space] => ADP [cytosol] + H+ [cytosol] + Phosphate [cytosol] + Isethionate [cytosol]

32. Potassium ABC transporter (Kabc), EC 3.6.3.12
   ATP [cytosol] + H2O [cytosol] + Potassium [extracellular space] => ADP [cytosol] + H+ [cytosol] + Potassium [cytosol] + Phosphate [cytosol]
   Genes: WP_091198894.1 and WP_091198895.1 and WP_091198896.1

33. Potassium transport via uniport (facilitated diffusion) (Kt1)
   Potassium [extracellular space] => Potassium [cytosol]
   Genes: WP_091198814.1

34. L lysine transport out via proton antiport reversible (LYSt3r)
   L-Lysine [cytosol] + H+ [extracellular space] => H+ [cytosol] + L-Lysine [extracellular space]
   Genes: WP_091198884.1

35. L malate reversible transport via proton symport (MALt2r)
   H+ [extracellular space] + L-Malate [extracellular space] <=> H+ [cytosol] + L-Malate [cytosol]
   Genes: WP_091201656.1

36. Maltose transport via ABC system (MALTabc), EC 3.6.3.19
   ATP [cytosol] + H2O [cytosol] + Maltose [extracellular space] => ADP [cytosol] + H+ [cytosol] + Maltose [cytosol] + Phosphate [cytosol]
   Genes: WP_091193367.1 and WP_091193370.1 and WP_091193373.1

37. MALTHPabc
   ATP [cytosol] + H2O [cytosol] + Maltoheptaose [extracellular space] => ADP [cytosol] + H+ [cytosol] + Maltoheptaose [cytosol] + Phosphate [cytosol]
   Genes: WP_091193367.1 and WP_091193370.1 and WP_091193373.1

38. Magnesium transport in/out via permease (no H+) (MGt5)
   Magnesium [extracellular space] => Magnesium [cytosol]
   Genes: WP_091201023.1 or WP_091202154.1

39. Manganese transport in via proton symport (MNt2)
   H+ [extracellular space] + Mn2+ [extracellular space] => H+ [cytosol] + Mn2+ [cytosol]
   Genes: WP_091198727.1

40. Molybdate transport via ABC system (MOBDabc), EC 3.6.3.29
   ATP [cytosol] + H2O [cytosol] + Molybdate [extracellular space] => ADP [cytosol] + H+ [cytosol] + Molybdate [cytosol] + Phosphate [cytosol]

41. Sodium proton antiporter (H:NA is 2) (NAt3_2)
   Sodium [cytosol] + 2 H+ [extracellular space] => 2 H+ [cytosol] + Sodium [extracellular space]
   Genes: WP_091198948.1

42. PACt2r
   H+ [extracellular space] + Phenylacetic acid [extracellular space] <=> H+ [cytosol] + Phenylacetic acid [cytosol]

43. Pdima translocase (PDIMAT)
   Phthiocerol dimycocerosate A (Mtb) [cytosol] => Phthiocerol dimycocerosate A (Mtb) [extracellular space]

44. Phosphate transport via ABC system (PIabc), EC 3.6.3.27
   ATP [cytosol] + H2O [cytosol] + Phosphate [extracellular space] => ADP [cytosol] + H+ [cytosol] + 2 Phosphate [cytosol]
   Genes: WP_091194472.1

45. L-proline transport via ABC system (PROabc)
   ATP [cytosol] + H2O [cytosol] + L-Proline [extracellular space] => ADP [cytosol] + H+ [cytosol] + Phosphate [cytosol] + L-Proline [cytosol]
   Genes: (WP_091199317.1 and WP_091200715.1) or (WP_091200713.1 and WP_091200715.1 and WP_091200717.1 and WP_091200719.1)

46. Raffinose transport in via proton symport (RAFFINt2)
   H+ [extracellular space] + Raffinose [extracellular space] => H+ [cytosol] + Raffinose [cytosol]

47. D-ribose transport via ABC system (RIBabc), EC 3.6.3.17
   ATP [cytosol] + H2O [cytosol] + D-Ribose [extracellular space] => ADP [cytosol] + H+ [cytosol] + Phosphate [cytosol] + D-Ribose [cytosol]
   Genes: (WP_091193367.1 and WP_091193370.1 and WP_091193373.1) or (WP_091198967.1 and WP_091198968.1 and WP_091198969.1 and WP_091199190.1)

48. Sulfate transport in via proton symport (SO4t2)
   H+ [extracellular space] + Sulfate [extracellular space] => H+ [cytosol] + Sulfate [cytosol]
   Genes: WP_091196962.1 or WP_091200839.1

49. Spermidine transport in via proton symport (SPMDt2pp)
   H+ [periplasm] + Spermidine [periplasm] => H+ [cytosol] + Spermidine [cytosol]

50. Sulfoacetate transport via ABC system (SULAabc)
   ATP [cytosol] + H2O [cytosol] + Sulfoacetate [extracellular space] => ADP [cytosol] + H+ [cytosol] + Phosphate [cytosol] + Sulfoacetate [cytosol]

51. Sulfate transport via ABC system (SULabc), EC 3.6.3.25
   ATP [cytosol] + H2O [cytosol] + Sulfate [extracellular space] => ADP [cytosol] + H+ [cytosol] + Phosphate [cytosol] + Sulfate [cytosol]
   Genes: WP_091198649.1 and WP_091198651.1 and WP_091198654.1 and WP_091198761.1

52. Thymine transport inout via proton symport (THMt6)
   H+ [extracellular space] + Thymine [extracellular space] <=> H+ [cytosol] + Thymine [cytosol]

53. L threonine reversible transport via proton symport (THRt2r)
   H+ [extracellular space] + L-Threonine [extracellular space] <=> H+ [cytosol] + L-Threonine [cytosol]
   Genes: WP_091195368.1

54. Trehalose  transport via ABC system (TREabc)
   ATP [cytosol] + H2O [cytosol] + Trehalose [extracellular space] => ADP [cytosol] + H+ [cytosol] + Phosphate [cytosol] + Trehalose [cytosol]
   Genes: WP_091193367.1 and WP_091193370.1 and WP_091193373.1

55. Thiosulfate transport via ABC system (TSULabc), EC 3.6.3.25
   ATP [cytosol] + H2O [cytosol] + Thiosulfate [extracellular space] => ADP [cytosol] + H+ [cytosol] + Phosphate [cytosol] + Thiosulfate [cytosol]
   Genes: WP_091198649.1 and WP_091198651.1 and WP_091198654.1 and WP_091198761.1

56. Uracil transport in via proton symport (URAt2)
   H+ [extracellular space] + Uracil [extracellular space] => H+ [cytosol] + Uracil [cytosol]
   Genes: WP_091196426.1 or WP_091198022.1

57. Urate permease (URATEt_1)
   H+ [extracellular space] + Urate [extracellular space] <=> H+ [cytosol] + Urate [cytosol]

58. D-xylose transport via ABC system (XYLabc)
   ATP [cytosol] + H2O [cytosol] + D-Xylose [extracellular space] => ADP [cytosol] + H+ [cytosol] + Phosphate [cytosol] + D-Xylose [cytosol]
   Genes: (WP_091193367.1 and WP_091193370.1 and WP_091193373.1) or (WP_091200016.1 and WP_091201318.1 and WP_091201322.1)

59. Citrate transport in via Zn complex (CITt15)
   Citrate [extracellular space] + H+ [extracellular space] + Zinc [extracellular space] => Citrate [cytosol] + H+ [cytosol] + Zinc [cytosol]

60. Zinc transport out via antiport (ZN2t4)
   Zinc [cytosol] + H+ [extracellular space] + Potassium [extracellular space] => H+ [cytosol] + Potassium [cytosol] + Zinc [extracellular space]
   Genes: WP_091200387.1

61. Copper transport via ABC system (Cuabc), EC 3.6.3.4
   ATP [cytosol] + H2O [cytosol] + Cu2+ [extracellular space] => ADP [cytosol] + Cu2+ [cytosol] + H+ [cytosol] + Phosphate [cytosol]
   Genes: WP_091199719.1

62. Copper export via ATPase (Cut1), EC 3.6.3.4
   ATP [cytosol] + Cu2+ [cytosol] + H2O [cytosol] => ADP [cytosol] + H+ [cytosol] + Phosphate [cytosol] + Cu2+ [extracellular space]
   Genes: WP_091197630.1 or WP_091199719.1 or WP_091199722.1 or WP_091200355.1

63. Nitrite transport in via proton symport, reversible (NO2t2r)
   H+ [extracellular space] + Nitrite [extracellular space] <=> H+ [cytosol] + Nitrite [cytosol]

64. Nitrate transport in via nitrite antiport (NO3t7)
   Nitrite [cytosol] + Nitrate [extracellular space] => Nitrate [cytosol] + Nitrite [extracellular space]
   Genes: WP_091200863.1